Photosynthesis > photophosphorylation > photosystem I > assembly and maintenance > assembly factor (YCF4)
Manihot esculenta, MapMan bin assignment (MapMan store resource 540)

Identifier: 1.1.4.3.4
Parent bin: Photosynthesis > photophosphorylation > photosystem I > assembly and maintenance

Genes assigned to this bin (2):
- manes.11g005200
- ycf4 (photosystem I assembly protein Ycf4)
